Pathway: Methane metabolism - Erysipelothrix larvae
KEGG pathway erl00680
Organism: Erysipelothrix larvae (Prokaryotes > Bacteria > other Bacillota > Erysipelothrix)
Projected from a reference pathway through KEGG orthologs, so not all of it need apply to this organism.
Class: Metabolism > Energy metabolism

[Formaldehyde assimilation, ribulose monophosphate pathway (module M00345, partly present)]
1. D-Ribulose 5-phosphate + Formaldehyde => D-arabino-Hex-3-ulose 6-phosphate. Reaction R05338. No gene is listed for this step.
2. D-arabino-Hex-3-ulose 6-phosphate => D-Fructose 6-phosphate. Reaction R05339. No gene is listed for this step.
3. D-Fructose 6-phosphate => D-Fructose 1,6-bisphosphate. ATP + D-Fructose 6-phosphate <=> ADP + D-Fructose 1,6-bisphosphate (R00756, EC 2.7.1.11). Catalysed by 6-phosphofructokinase 1: AOC36_05315; ATP-dependent phosphofructokinase / diphosphate-dependent phosphofructokinase: AOC36_04045.
4. D-Fructose 1,6-bisphosphate <=> D-Glyceraldehyde 3-phosphate. D-Fructose 1,6-bisphosphate <=> Glycerone phosphate + D-Glyceraldehyde 3-phosphate (R01068, EC 4.1.2.13). Catalysed by fructose-bisphosphate aldolase, class I: AOC36_05120; fructose-bisphosphate aldolase, class II: AOC36_11235, AOC36_08290.

[Further reactions]
- Glycine => L-Serine. 5,10-Methylenetetrahydrofolate + Glycine + H2O <=> Tetrahydrofolate + L-Serine (R00945, EC 2.1.2.1). Catalysed by glycine hydroxymethyltransferase: glyA (AOC36_11035).
- 2-Phospho-D-glycerate <=> Phosphoenolpyruvate. 2-Phospho-D-glycerate <=> Phosphoenolpyruvate + H2O (R00658, EC 4.2.1.11). Catalysed by enolase 1/2/3: eno (AOC36_07870).
- Acetate <=> Acetyl phosphate. ATP + Acetate <=> ADP + Acetyl phosphate (R00315, EC 2.7.2.1). Catalysed by acetate kinase: AOC36_04715, AOC36_02435.
- Acetyl phosphate <=> Acetyl-CoA. Acetyl-CoA + Orthophosphate <=> CoA + Acetyl phosphate (R00230, EC 2.3.1.8). Catalysed by phosphate acetyltransferase: eutD (AOC36_09725).
- L-Serine => 5,10-Methylenetetrahydromethanopterin. L-Serine + 5,6,7,8-Tetrahydromethanopterin <=> 5,10-Methylenetetrahydromethanopterin + Glycine + H2O (R09099, EC 2.1.2.1). Catalysed by glycine hydroxymethyltransferase: glyA.
- 2-Phospho-D-glycerate <=> 3-Phospho-D-glycerate (R01518, EC 5.4.2.11, 5.4.2.12). Catalysed by 2,3-bisphosphoglycerate-dependent phosphoglycerate mutase: gpmA (AOC36_03445); 2,3-bisphosphoglycerate-independent phosphoglycerate mutase: AOC36_04235.
